AGORA2 Staphylococcus cohnii subsp cohnii 532: Pentose phosphate pathway
Organism: Staphylococcus cohnii subsp cohnii 532
25 reactions and 23 genes.

- ATP + 2-deoxy-D-ribose => 2-deoxy-D-ribose 5-phosphate(2-) + ADP + H+ in the cytosol. Deoxyribokinase (EC 2.7.1.15), encoded by Staphylococcus_cohnii_subsp_cohnii_532__.RAST.CDS.83.
- 2-deoxy-D-ribose 5-phosphate(2-) <=> Acetaldehyde + Glyceraldehyde 3-phosphate in the cytosol. 2-Deoxy-D-ribose-5-phosphate acetaldehyde-lyase (EC 4.1.2.4), encoded by Staphylococcus_cohnii_subsp_cohnii_532__.RAST.CDS.86.
- 2-Dehydro-3-deoxy-D-gluconate 6-phosphate <=> Glyceraldehyde 3-phosphate + Pyruvate in the cytosol. 2-dehydro-3-deoxy-D-gluconate-6-phosphate (EC 4.1.2.14), encoded by (Staphylococcus_cohnii_subsp_cohnii_532__.RAST.CDS.241 or Staphylococcus_cohnii_subsp_cohnii_532__.RAST.CDS.2007) and (Staphylococcus_cohnii_subsp_cohnii_532__.RAST.CDS.2007 or Staphylococcus_cohnii_subsp_cohnii_532__.RAST.CDS.241).
- Glyceraldehyde 3-phosphate + Sedoheptulose 7-phosphate <=> D-Erythrose 4-phosphate + D-Fructose 6-phosphate in the cytosol. Transaldolase (EC 2.2.1.2), encoded by Staphylococcus_cohnii_subsp_cohnii_532__.RAST.CDS.2428.
- Sedoheptulose 1,7-bisphosphate <=> Dihydroxyacetone phosphate + D-Erythrose 4-phosphate in the cytosol. Sedoheptulose 1,7-bisphosphate D-glyceraldehyde-3-phosphate-lyase (EC 4.1.2.13), encoded by Staphylococcus_cohnii_subsp_cohnii_532__.RAST.CDS.100 or Staphylococcus_cohnii_subsp_cohnii_532__.RAST.CDS.2216.
- D-Erythrose 4-phosphate + D-xylulose 5-phosphate(2-) <=> D-Fructose 6-phosphate + Glyceraldehyde 3-phosphate in the cytosol. Transketolase (EC 2.2.1.1), encoded by Staphylococcus_cohnii_subsp_cohnii_532__.RAST.CDS.983.
- alpha-D-Ribose 5-phosphate + D-xylulose 5-phosphate(2-) <=> Glyceraldehyde 3-phosphate + Sedoheptulose 7-phosphate in the cytosol. Transketolase (EC 2.2.1.1), encoded by Staphylococcus_cohnii_subsp_cohnii_532__.RAST.CDS.983.
- ATP + Sedoheptulose 7-phosphate => ADP + H+ + Sedoheptulose 1,7-bisphosphate in the cytosol. ATPSedoheptulose 7-phosphate 1-phosphotransferase (EC 2.7.1.11), encoded by Staphylococcus_cohnii_subsp_cohnii_532__.RAST.CDS.1547.
- 2-Deoxy-D-ribose 1-phosphate <=> 2-deoxy-D-ribose 5-phosphate(2-) in the cytosol. 2-Deoxy-D-Ribose 1-Phosphate 1, 5-Phosphomutase Ec:5.4.2.7, encoded by Staphylococcus_cohnii_subsp_cohnii_532__.RAST.CDS.88.
- beta-D-glucose 6-phosphate + NADP+ <=> 6-phospho-D-glucono-1,5-lactone + H+ + NADPH in the cytosol. beta-D-Glucose-6-phosphateNADP+ 1-oxoreductase (EC 1.1.1.49), encoded by Staphylococcus_cohnii_subsp_cohnii_532__.RAST.CDS.1835.
- 6-phospho-D-glucono-1,5-lactone + H2O => 6-Phospho-D-gluconate + H+ in the cytosol. 6-Phosphogluconolactonase (EC 3.1.1.31), encoded by Staphylococcus_cohnii_subsp_cohnii_532__.RAST.CDS.2602.
- 6-Phospho-D-gluconate + NADP+ => CO2 + NADPH + D-ribulose 5-phosphate(2-) in the cytosol. Phosphogluconate Dehydrogenase (EC 1.1.1.351, 1.1.1.44), encoded by Staphylococcus_cohnii_subsp_cohnii_532__.RAST.CDS.1832.
- D-ribulose 5-phosphate(2-) <=> D-xylulose 5-phosphate(2-) in the cytosol. Ribulose 5-Phosphate 3-Epimerase (EC 5.1.3.1), encoded by Staphylococcus_cohnii_subsp_cohnii_532__.RAST.CDS.1104.
- alpha-D-Ribose 5-phosphate <=> D-ribulose 5-phosphate(2-) in the cytosol. Ribose-5-Phosphate Isomerase (EC 5.3.1.6), encoded by Staphylococcus_cohnii_subsp_cohnii_532__.RAST.CDS.1363 or Staphylococcus_cohnii_subsp_cohnii_532__.RAST.CDS.1487.
- 6-Phospho-D-gluconate + NAD+ => CO2 + NADH + D-ribulose 5-phosphate(2-) in the cytosol. phosphogluconate dehydrogenase, NAD-dependent, encoded by Staphylococcus_cohnii_subsp_cohnii_532__.RAST.CDS.1832.
- D-Glucose 6-phosphate + NADP+ => 6-phospho-D-glucono-1,5-lactone + H+ + NADPH in the cytosol. glucose 6-phosphate dehydrogenase, encoded by Staphylococcus_cohnii_subsp_cohnii_532__.RAST.CDS.1835.
- ATP + D-gluconate => 6-Phospho-D-gluconate + ADP + H+ in the cytosol. gluconokinase (EC 2.7.1.12), encoded by Staphylococcus_cohnii_subsp_cohnii_532__.RAST.CDS.2015.
- beta D-glucose + NAD+ <=> Gluconolactone + H+ + NADH in the cytosol. beta-D-Glucose:NAD+ 1-oxoreductase (EC 1.1.1.47), encoded by Staphylococcus_cohnii_subsp_cohnii_532__.RAST.CDS.1658 or Staphylococcus_cohnii_subsp_cohnii_532__.RAST.CDS.1273.
- beta D-glucose + NADP+ <=> Gluconolactone + H+ + NADPH in the cytosol. beta-D-Glucose:NADP+ 1-oxoreductase (EC 1.1.1.47), encoded by Staphylococcus_cohnii_subsp_cohnii_532__.RAST.CDS.1658 or Staphylococcus_cohnii_subsp_cohnii_532__.RAST.CDS.1273.
- alpha-D-Ribose 1-phosphate <=> alpha-D-Ribose 5-phosphate in the cytosol. Phosphopentomutase (EC 5.4.2.-, 5.4.2.2, 5.4.2.7), encoded by Staphylococcus_cohnii_subsp_cohnii_532__.RAST.CDS.88.
- ATP + alpha-D-Ribose 5-phosphate <=> AMP + H+ + 5-Phospho-alpha-D-ribose 1-diphosphate in the cytosol. Phosphoribosylpyrophosphate Synthetase (EC 2.7.6.1), encoded by Staphylococcus_cohnii_subsp_cohnii_532__.RAST.CDS.39.
- ATP + D-ribose => ADP + H+ + alpha-D-Ribose 5-phosphate in the cytosol. Ribokinase (EC 2.7.1.15), encoded by Staphylococcus_cohnii_subsp_cohnii_532__.RAST.CDS.83.
- ATP + D-ribulose => ADP + H+ + D-ribulose 5-phosphate(2-) in the cytosol. D-Ribulokinase (EC 2.7.1.47), encoded by Staphylococcus_cohnii_subsp_cohnii_532__.RAST.CDS.301.
- ATP + L-Ribulose => ADP + H+ + L-Ribulose 5-phosphate in the cytosol. L-ribulokinase (L-ribulose) (EC 2.7.1.16), encoded by Staphylococcus_cohnii_subsp_cohnii_532__.RAST.CDS.301.
- ATP + D-xylulose => ADP + H+ + D-xylulose 5-phosphate(2-) in the cytosol. Xylulokinase (EC 2.7.1.17), encoded by Staphylococcus_cohnii_subsp_cohnii_532__.RAST.CDS.1676 or Staphylococcus_cohnii_subsp_cohnii_532__.RAST.CDS.2052.